Organism: Qiania dongpingensis NSJ-38, genome GCF_014337195.1 (Clostridia); 6 of 6 orthologous groups of one pathway present.

- GdhA, Glutamate dehydrogenase (COG0334; EC 1.4.1.2;EC 1.4.1.4): H9Q78_RS08185 (WP_249300869.1, 444 aa), H9Q78_RS09185 (WP_249301171.1, 418 aa)
  L-glutamate + NAD(+) + H2O = 2-oxoglutarate + NH4(+) + NADH + H(+); L-glutamate + NADP(+) + H2O = 2-oxoglutarate + NH4(+) + NADPH + H(+)
- GlnA, Glutamine synthetase (COG0174; EC 6.3.1.2): H9Q78_RS06915 (WP_249304560.1, 446 aa), H9Q78_RS07805 (WP_249300735.1, 476 aa)
  L-glutamate + NH4(+) + ATP = L-glutamine + ADP + phosphate + H(+)
- GltB1, Glutamate synthase domain 1 (COG0067; EC 1.4.1.13): H9Q78_RS13615 (WP_249302459.1, 1524 aa)
  2 L-glutamate + NADP(+) = L-glutamine + 2-oxoglutarate + NADPH + H(+)
- GltB2, Glutamate synthase domain 2 (COG0069; EC 1.4.1.13): H9Q78_RS09585 (WP_249301298.1, 464 aa), H9Q78_RS13615 (WP_249302459.1, 1524 aa)
  2 L-glutamate + NADP(+) = L-glutamine + 2-oxoglutarate + NADPH + H(+)
- GltB3, Glutamate synthase domain 3 (COG0070; EC 1.4.1.13): H9Q78_RS13615 (WP_249302459.1, 1524 aa)
  2 L-glutamate + NADP(+) = L-glutamine + 2-oxoglutarate + NADPH + H(+)
- GltD, NADPH-dependent glutamate synthase small chain (COG0493; EC 1.4.1.13): H9Q78_RS00100 (WP_249302775.1, 460 aa), H9Q78_RS04175 (WP_249303749.1, 612 aa), H9Q78_RS13620 (WP_249302461.1, 495 aa)
  2 L-glutamate + NADP(+) = L-glutamine + 2-oxoglutarate + NADPH + H(+)

Pathway or system: Glutamine biosynthesis.
